Alanine and Aspartate Metabolism in Nitrosomonas cryotolerans ATCC 49181
Subsystem of EMBL GEMs Nitrosomonas cryotolerans ATCC 49181, a genome-scale metabolic model of Nitrosomonas cryotolerans ATCC 49181. It holds 8 reactions and 7 genes.
The model file names no subsystems; reactions are grouped by the subsystem or pathway that their identifiers have in BiGG, VMH, KEGG or MetaCyc, so a group may be only a fragment of its pathway.

- L-Alanine <=> D-Alanine in the cytosol. Alanine racemase (EC 5.1.1.1), encoded by WP_051537603.1.
- 2-Oxoglutarate + L-Alanine <=> L-Glutamate + Pyruvate in the cytosol. L-alanine transaminase (EC 2.6.1.2), encoded by WP_028460745.1.
- 2-Oxoglutarate + L-Aspartate <=> L-Glutamate + Oxaloacetate in the cytosol. Aspartate transaminase (EC 2.6.1.1), encoded by WP_028460465.1.
- 4-Phospho-L-aspartate + H+ + NADPH => L-Aspartate 4-semialdehyde + NADP+ + Phosphate in the cytosol. Aspartate semialdehyde dehydrogenase  irreversible (EC 1.2.1.11), encoded by WP_028461691.1.
- L-Asparagine + H2O => L-Aspartate + Ammonium in the periplasm. L-asparaginase (EC 3.5.1.38), encoded by WP_028462002.1.
- L-Asparagine + H2O => L-Aspartate + Ammonium in the cytosol. L-asparaginase (EC 3.5.1.38), encoded by WP_028462002.1.
- L-Aspartate + ATP + L-Glutamine + H2O => AMP + L-Asparagine + L-Glutamate + H+ + Diphosphate in the cytosol. Asparagine synthase (glutamine-hydrolysing) (EC 6.3.5.4), encoded by WP_028460749.1.
- L-Aspartate + H2O + O2 => Hydrogen peroxide + Ammonium + Oxaloacetate in the cytosol. L-aspartate oxidase (EC 1.4.3.2), encoded by WP_028460551.1.

Genes: WP_051537603.1, WP_028460745.1, WP_028461691.1, WP_028462002.1, WP_028460749.1, WP_028460551.1, WP_028460465.1